Cationic antimicrobial peptide (CAMP) resistance - Cohnella sp. LGH
KEGG pathway cohl01503
Organism: Cohnella sp. LGH (Prokaryotes > Bacteria > Bacilli > Cohnella)
The steps and any description are KEGG's general ones. This genome's genes are matched to them by orthology.
Only part of this genome's gene assignments is listed here.
Class: Human Diseases > Drug resistance: antimicrobial

Genes
- J4772_11650: N-acetylmuramoyl-L-alanine amidase [K01448; EC 3.5.1.28]
